UDP-alpha-D-glucuronate biosynthesis in Aliidongia dinghuensis

Class: Nucleotide-sugar biosynthesis. Proteins placed by automatic annotation (unreviewed entries).

Sub-pathway: UDP-alpha-D-glucuronate from UDP-alpha-D-glucose
Step 1 of 1: UDP-glucose 6-dehydrogenase (EC 1.1.1.22). Genes: GCM10011611_51110 (A0A8J3E5T7)
  UDP-alpha-D-glucose + 2 NAD(+) + H2O = UDP-alpha-D-glucuronate + 2 NADH + 3 H(+) [RHEA:23596]
